Sphingolipid metabolism in Botryobasidium botryosum FD-172 SS1

Class: Lipid metabolism. Proteins placed by automatic annotation (unreviewed entries).

Other members. Genes: BOTBODRAFT_164471 (A0A067MD28), BOTBODRAFT_103727 (A0A067MS80)
